EMBL GEMs Mesotoga prima MesG1 Ag 4 2: genome-scale metabolic model of Mesotoga prima MesG1 Ag 4 2
Built automatically with CarveMe from the RefSeq genome (Machado et al. 2018, PMID 30192979).

The model has 1151 reactions, 882 metabolites and 545 genes. Metabolites by compartment: cytosol 642, extracellular space 132, periplasm 108.
The model file names no subsystems; reactions are grouped by the subsystem or pathway that their identifiers have in BiGG, VMH, KEGG or MetaCyc, so a group may be only a fragment of its pathway.

Subsystems (reactions, genes):
- Exchange and demand reactions: 132, 0
- Glycerophospholipid metabolism: 107, 14
- Nucleotide Salvage Pathway: 85, 51
- Cell Envelope Biosynthesis: 83, 19
- Transport, Inner Membrane: 78, 42
- Transport: 74, 80
- Alternate Carbon Metabolism: 73, 71
- Cofactor and Prosthetic Group Biosynthesis: 69, 47
- Transport, Outer Membrane Porin: 29, 1
- Transport, extracellular: 29, 12
- Arginine and proline metabolism: 21, 14
- Tyrosine, Tryptophan, and Phenylalanine Metabolism: 21, 23
- Inorganic Ion Transport and Metabolism: 17, 7
- Glycolysis / Gluconeogenesis: 17, 26
- Methionine Metabolism: 16, 9
- Membrane Lipid Metabolism: 14, 7
- Cysteine Metabolism: 14, 12
- Reactions with no subsystem: 13, 13
- Folate Metabolism: 12, 7
- Threonine and Lysine Metabolism: 12, 13
- Purine and Pyrimidine Biosynthesis: 10, 8
- Membrane Metabolism: 9, 0
- Amino acids and related molecules: 8, 6
- Nucleotides and nucleic acids: 7, 3
- Pyruvate metabolism: 7, 9
- Pentose phosphate pathway: 7, 8
- 4 hydroxyphenylacetate catabolism: 6, 2
- Alanine and Aspartate Metabolism: 6, 11
- Nitrogen metabolism: 6, 4
- Pyrimidine metabolism: 6, 5
- Fatty Acid Metabolism: 6, 0
- NAD Metabolism: 6, 5
- Transport, Outer Membrane: 5, 1
- Aromatic Compounds Degradation, B Ketoadipate pathway: 5, 1
- Butanoate metabolism: 5, 6
- Citric Acid Cycle: 5, 9
- Glycine and Serine Metabolism: 5, 6
- Histidine metabolism: 5, 5
- Murein Recycling: 4, 3
- Lysine biosynthesis: 4, 4
- Methylglyoxal Metabolism: 4, 6
- Energy Metabolism: 4, 13
- Central Metabolism: 4, 6
- Valine, leucine, and isoleucine metabolism: 4, 2
- Pentose and glucuronate interconversions: 3, 2
- Starch metabolism: 3, 2
- ATP-driven transport: 3, 11
- Aromatic Compound degradation: 3, 1
- Oxidative Phosphorylation: 3, 3
- Cellulose Metabolism: 3, 1
- Purine metabolism: 3, 3
- Fructose and mannose metabolism: 3, 4
- Galactose metabolism: 3, 2
- Glyoxylate Metabolism: 3, 1
- Mannan Metabolism: 3, 0
- Anaplerotic Reactions: 3, 3
- Amino Acid Metabolism: 3, 2
- PHAs Metabolism: 2, 0
- Aromatic Acid Breakdown: 2, 2
- Vitamins and Cofactor Biosynthesis: 2, 2
- TCA cycle: 2, 2
- Glycerolipid metabolism: 2, 3
- Alternate Carbon and Nitrogen source, Amines and Polyamines Metabolism: 2, 1
- Folate biosynthesis: 2, 1
- Glutamate metabolism: 2, 2
- Mannitol Metabolism: 2, 1
- Biomass and maintenance functions: 2, 4
- Glycine, serine, alanine, and threonine metabolism: 2, 1
- Xylan Metabolism: 2, 1
- Benzoate degradation: 1, 1
- Pyruvate Met: 1, 1
- Nucleotide Metabolism: 1, 1
- Nucleotides: 1, 1
- Purine metabolism (De novo): 1, 0
- Stickland Reaction: 1, 1
- ARG transport: 1, 0
- Other function: 1, 1
- Transport, ABC system: 1, 3
- Fatty acid synthesis: 1, 0
- Glycine, serine and threonine metabolism: 1, 2
- One carbon pool by folate: 1, 1
- Glycogen Metabolism: 1, 1
- Glyoxylate and dicarboxylate metabolism: 1, 1
- Calvin cycle/Pentose phosphate pathway: 1, 1
- Glutathione metabolism: 1, 1
- Nitrite metabolism: 1, 1
- Tyrosine metabolism: 1, 1
- Channel-type facilitator: 1, 4
- Carbohydrates and related molecules: 1, 2
- Laminarine Metabolism: 1, 0
- Starch and sucrose metabolism: 1, 1
- Nitrate Reduction Pathway: 1, 0
- Photorespiration/Glyoxylate Degredation: 1, 1
- Propanoate metabolism: 1, 2
- CoA Biosynthesis: 1, 0
- Raffinose Metabolism: 1, 0
- Secondary transporters: 1, 0
- Glycogen and sucrose metabolism: 1, 1
- Alanine, aspartate and glutamate metabolism: 1, 1
- Oxidoreduction of electron transfer metabolites: 1, 0
- SUCC transport: 1, 1
- Tryptophan metabolism: 1, 5
- Aminosugar metabolism: 1, 1

Biomass reaction Biomass reaction: 0.000215957 10-Formyltetrahydrofolate + 0.497466 L-Alanine + 0.000215957 S-Adenosyl-L-methionine + 0.286451 L-Arginine + 0.233442 L-Asparagine + 0.233442 L-Aspartate + 52.4155 ATP + 0.00504062 Calcium + 0.00504062 Chloride + 0.000557809 Coenzyme A + 9.68419e-05 Co2+ + 0.129292 CTP + 0.000686609 Cu2+ + 0.0886878 L-Cysteine + 0.0253397 DATP + 0.0261638 DCTP + 0.0261638 DGTP + 0.0253397 DTTP + 0.000215957 Flavin adenine dinucleotide oxidized + 0.00650293 Fe2+ + 0.00756142 Fe3+ + 0.254849 L-Glutamine + 0.254849 L-Glutamate + 0.59329 Glycine + 0.208303 GTP + 47.0666 H2O + 0.0917461 L-Histidine + 0.281354 L-Isoleucine + 0.189029 Potassium + 0.436303 L-Leucine + 0.332324 L-Lysine + 0.148832 L-Methionine + 0.00840103 Magnesium + 0.000215957 5,10-Methylenetetrahydrofolate + 0.000669178 Mn2+ + 9.68419e-05 Menaquinol 8 + 0.00177318 Nicotinamide adenine dinucleotide + 0.000432883 Nicotinamide adenine dinucleotide phosphate + 0.179414 L-Phenylalanine + 0.214074 L-Proline + 0.000215957 Pyridoxal 5'-phosphate + 0.000215957 Riboflavin + 0.208977 L-Serine + 0.004201 Sulfate + 0.000215957 5,6,7,8-Tetrahydrofolate + 0.000215957 Thiamine diphosphate + 0.245675 L-Threonine + 0.0550478 L-Tryptophan + 0.133541 L-Tyrosine + 0.0968419 Undecaprenyl-diphospho-N-acetylmuramoyl-(N-acetylglucosamine)-L-ala-D-glu-meso-2,6-diaminopimeloyl-D-ala-D-ala + 0.139553 UTP + 0.409798 L-Valine + 0.000330231 Zinc => 52.2462 ADP + 52.2462 H+ + 52.242 Phosphate + 0.749462 Diphosphate